EMBL GEMs Novosphingobium capsulatum NBRC 12533: Cysteine Metabolism
Organism: Novosphingobium capsulatum NBRC 12533
13 reactions and 25 genes.
The model file names no subsystems; reactions are grouped by the subsystem or pathway that their identifiers have in BiGG, VMH, KEGG or MetaCyc, so a group may be only a fragment of its pathway.

1. Alanyl aminopeptidase (cys-gly) (AMPTASECG), EC 3.4.13.18
   Cys-Gly + H2O → L-Cysteine + Glycine  (cytosol)
   Genes: WP_054131787.1 or WP_062785159.1 or WP_062786094.1 or WP_062786452.1 or WP_062787130.1

2. Cysteine synthase  Thiosulfate (AHSERL4), EC 2.5.1.47, 2.5.1.49, 4.2.99.8
   O-Acetyl-L-serine + Reduced thioredoxin + Thiosulfate ⇌ Acetate + L-Cysteine + H+ + Sulfite + Oxidized thioredoxin  (cytosol)
   Genes: WP_022675767.1

3. Cysteine Desulfhydrase (CYSDS), EC 4.4.1.8
   L-Cysteine + H2O → Hydrogen sulfide + Ammonium + Pyruvate  (cytosol)
   Genes: WP_062785330.1 or WP_062786601.1

4. Cysteine synthase (CYSS), EC 2.5.1.65
   O-Acetyl-L-serine + Hydrogen sulfide → Acetate + L-Cysteine + H+  (cytosol)
   Genes: WP_022675767.1 or WP_054132206.1 or WP_062786361.1 or WP_084390976.1

5. Cysteine desulfurase (CYSDSF)
   L-Cysteine → L-Alanine + Sulfur  (cytosol)
   Genes: WP_062785159.1

6. Cysteine synthase (CYSS_2), EC 2.5.1.47, 2.5.1.65
   O-Acetyl-L-serine + Hydrogen sulfide → Acetate + L-Cysteine  (cytosol)
   Genes: WP_022675767.1

7. Sulfate adenyltransferase (SADT2), EC 2.7.7.4
   ATP + GTP + H2O + Sulfate → Adenosine 5'-phosphosulfate + GDP + Phosphate + Diphosphate  (cytosol)
   Genes: WP_022675064.1 or (WP_022676407.1 and WP_022676507.1) or (WP_022676407.1 and WP_062785507.1)

8. Adenylyl-sulfate kinase (ADSK), EC 2.7.1.25
   Adenosine 5'-phosphosulfate + ATP → ADP + H+ + 3'-Phosphoadenylyl sulfate  (cytosol)
   Genes: WP_062787048.1

9. Phosphoadenylyl-sulfate reductase (thioredoxin) (PAPSR), EC 1.8.4.8
   3'-Phosphoadenylyl sulfate + Reduced thioredoxin → 2 H+ + Adenosine 3',5'-bisphosphate + Sulfite + Oxidized thioredoxin  (cytosol)
   Genes: WP_022674676.1 or WP_022674879.1

10. 3',5'-bisphosphate nucleotidase (BPNT), EC 3.1.3.7
   H2O + Adenosine 3',5'-bisphosphate → AMP + Phosphate  (cytosol)
   Genes: WP_054132606.1 or WP_062785509.1

11. Phosphoadenylyl-sulfate reductase (glutaredoxin) (PAPSR2), EC 1.8.4.8
   Glutaredoxin (reduced) + 3'-Phosphoadenylyl sulfate → Glutaredoxin (oxidized) + 2 H+ + Adenosine 3',5'-bisphosphate + Sulfite  (cytosol)
   Genes: WP_022675083.1 or WP_028657658.1

12. Serine O-acetyltransferase (SERAT), EC 2.3.1.30
   Acetyl-CoA + L-Serine ⇌ O-Acetyl-L-serine + CoA  (cytosol)
   Genes: WP_022676137.1 or WP_084391149.1

13. O-acetyl-L-serine sulfhydrylase (SLCYSS), EC 2.5.1.47
   O-Acetyl-L-serine + Thiosulfate → Acetate + S-Sulfo-L-cysteine  (cytosol)
   Genes: WP_022675767.1 or WP_062787703.1